One subsystem of EMBL GEMs Moraxella nonliquefaciens CCUG 348, a genome-scale metabolic model of Moraxella nonliquefaciens CCUG 348: 106 reactions and 35 genes.
The model file names no subsystems; reactions are grouped by the subsystem or pathway that their identifiers have in BiGG, VMH, KEGG or MetaCyc, so a group may be only a fragment of its pathway.

reaction | equation | compartment | EC | gene rule | PMID
2-Acyl-sn-glycero-3-phosphoethanolamine (n-C12:0) transporter via facilitated diffusion (periplasm) | 2-Acyl-sn-glycero-3-phosphoethanolamine (n-C12:0) [periplasm] -> 2-Acyl-sn-glycero-3-phosphoethanolamine (n-C12:0) [cytosol] | several | - | - | -
2-Acyl-sn-glycero-3-phosphoethanolamine (n-C14:0) transporter via facilitated diffusion (periplasm) | 2-Acyl-sn-glycero-3-phosphoethanolamine (n-C14:0) [periplasm] -> 2-Acyl-sn-glycero-3-phosphoethanolamine (n-C14:0) [cytosol] | several | - | - | -
2-Acyl-sn-glycero-3-phosphoethanolamine (n-C14:1) transporter via facilitated diffusion (periplasm) | 2-Acyl-sn-glycero-3-phosphoethanolamine (n-C14:1) [periplasm] -> 2-Acyl-sn-glycero-3-phosphoethanolamine (n-C14:1) [cytosol] | several | - | - | -
2-Acyl-sn-glycero-3-phosphoethanolamine (n-C16:0) transporter via facilitated diffusion (periplasm) | 2-Acyl-sn-glycero-3-phosphoethanolamine (n-C16:0) [periplasm] -> 2-Acyl-sn-glycero-3-phosphoethanolamine (n-C16:0) [cytosol] | several | - | - | -
2-Acyl-sn-glycero-3-phosphoethanolamine (n-C16:1) transporter via facilitated diffusion (periplasm) | 2-Acyl-sn-glycero-3-phosphoethanolamine (n-C16:1) [periplasm] -> 2-Acyl-sn-glycero-3-phosphoethanolamine (n-C16:1) [cytosol] | several | - | - | -
2-Acyl-sn-glycero-3-phosphoethanolamine (n-C18:0) transporter via facilitated diffusion (periplasm) | 2-Acyl-sn-glycero-3-phosphoethanolamine (n-C18:0) [periplasm] -> 2-Acyl-sn-glycero-3-phosphoethanolamine (n-C18:0) [cytosol] | several | - | - | -
2-Acyl-sn-glycero-3-phosphoethanolamine (n-C18:1) transporter via facilitated diffusion (periplasm) | 2-Acyl-sn-glycero-3-phosphoethanolamine (n-C18:1) [periplasm] -> 2-Acyl-sn-glycero-3-phosphoethanolamine (n-C18:1) [cytosol] | several | - | - | -
2-Acyl-sn-glycero-3-phosphoglycerol (n-C12:0) transporter via facilitated diffusion (periplasm) | 2-Acyl-sn-glycero-3-phosphoglycerol (n-C12:0) [periplasm] -> 2-Acyl-sn-glycero-3-phosphoglycerol (n-C12:0) [cytosol] | several | - | - | -
2-Acyl-sn-glycero-3-phosphoglycerol (n-C14:0) transporter via facilitated diffusion (periplasm) | 2-Acyl-sn-glycero-3-phosphoglycerol (n-C14:0) [periplasm] -> 2-Acyl-sn-glycero-3-phosphoglycerol (n-C14:0) [cytosol] | several | - | - | -
2-Acyl-sn-glycero-3-phosphoglycerol (n-C14:1) transporter via facilitated diffusion (periplasm) | 2-Acyl-sn-glycero-3-phosphoglycerol (n-C14:1) [periplasm] -> 2-Acyl-sn-glycero-3-phosphoglycerol (n-C14:1) [cytosol] | several | - | - | -
2-Acyl-sn-glycero-3-phosphoglycerol (n-C16:0) transporter via facilitated diffusion (periplasm) | 2-Acyl-sn-glycero-3-phosphoglycerol (n-C16:0) [periplasm] -> 2-Acyl-sn-glycero-3-phosphoglycerol (n-C16:0) [cytosol] | several | - | - | -
2-Acyl-sn-glycero-3-phosphoglycerol (n-C16:1) transporter via facilitated diffusion (periplasm) | 2-Acyl-sn-glycero-3-phosphoglycerol (n-C16:1) [periplasm] -> 2-Acyl-sn-glycero-3-phosphoglycerol (n-C16:1) [cytosol] | several | - | - | -
2-Acyl-sn-glycero-3-phosphoglycerol (n-C18:0) transporter via facilitated diffusion (periplasm) | 2-Acyl-sn-glycero-3-phosphoglycerol (n-C18:0) [periplasm] -> 2-Acyl-sn-glycero-3-phosphoglycerol (n-C18:0) [cytosol] | several | - | - | -
2-Acyl-sn-glycero-3-phosphoglycerol (n-C18:1) transporter via facilitated diffusion (periplasm) | 2-Acyl-sn-glycero-3-phosphoglycerol (n-C18:1) [periplasm] -> 2-Acyl-sn-glycero-3-phosphoglycerol (n-C18:1) [cytosol] | several | - | - | -
4 hydroxyphenylacetate transport in via proton symport periplasm | H+ [periplasm] + 4-Hydroxyphenylacetate [periplasm] -> H+ [cytosol] + 4-Hydroxyphenylacetate [cytosol] | several | - | I6G26_RS06995 | -
Adenine transport via proton symport (reversible) (periplasm) | Adenine [periplasm] + H+ [periplasm] <-> Adenine [cytosol] + H+ [cytosol] | several | - | I6G26_RS07465 | -
L-alanine transport in via sodium symport (periplasm) | L-Alanine [periplasm] + Sodium [periplasm] -> L-Alanine [cytosol] + Sodium [cytosol] | several | - | I6G26_RS05190 | -
L-aspartate transport in via proton symport (periplasm) | L-Aspartate [periplasm] + H+ [periplasm] -> L-Aspartate [cytosol] + H+ [cytosol] | several | - | I6G26_RS03245 | -
Calcium transport via ABC system (periplasm) | ATP [cytosol] + H2O [cytosol] + Calcium [periplasm] -> ADP [cytosol] + Calcium [cytosol] + H+ [cytosol] + Phosphate [cytosol] | several | 3.6.3.8 | - | -
Choline transport via proton symport (periplasm) | Choline [periplasm] + H+ [periplasm] -> Choline [cytosol] + H+ [cytosol] | several | - | I6G26_RS09855 | -
CO2 transporter via diffusion (periplasm) | CO2 [periplasm] <-> CO2 [cytosol] | several | - | none (spontaneous) | -
L-carnitine outward transport (H+ antiport) | L-Carnitine [periplasm] + H+ [periplasm] <-> L-Carnitine [cytosol] + H+ [cytosol] | several | - | I6G26_RS06460 | -
L-cysteine export via ABC system (cytoplasm to periplasm) | ATP [cytosol] + L-Cysteine [cytosol] + H2O [cytosol] -> ADP [cytosol] + H+ [cytosol] + Phosphate [cytosol] + L-Cysteine [periplasm] | several | 3.6.3.21 | I6G26_RS08675 and WP_082995405.1 | -
D-alanine transport in via proton symport (periplasm) | D-Alanine [periplasm] + H+ [periplasm] -> D-Alanine [cytosol] + H+ [cytosol] | several | - | - | -
Ethanol reversible transport via diffusion (periplasm) | Ethanol [periplasm] <-> Ethanol [cytosol] | several | - | none (spontaneous) | -
Iron (II) transport via ABC system (GTP) (periplasm) | GTP [cytosol] + H2O [cytosol] + Fe2+ [periplasm] -> Fe2+ [cytosol] + GDP [cytosol] + H+ [cytosol] + Phosphate [cytosol] | several | - | era | -
Iron (III) transport via ABC system (GTP) (periplasm) | GTP [cytosol] + H2O [cytosol] + Fe3+ [periplasm] -> Fe3+ [cytosol] + GDP [cytosol] + H+ [cytosol] + Phosphate [cytosol] | several | - | era | -
Enterochelin transport2 via ABC system periplasm | ATP [cytosol] + Enterochelin [cytosol] + H2O [cytosol] -> ADP [cytosol] + H+ [cytosol] + Phosphate [cytosol] + Enterochelin [periplasm] | several | - | I6G26_RS03155 | -
Ferulate transport via diffusion   periplasm | Ferulate [periplasm] <-> Ferulate [cytosol] | several | - | - | -
D-glucuronate transport via proton symport, reversible (periplasm) | D-Glucuronate [periplasm] + H+ [periplasm] <-> D-Glucuronate [cytosol] + H+ [cytosol] | several | - | - | -
L-glutamate transport via proton symport, reversible (periplasm) | L-Glutamate [periplasm] + H+ [periplasm] <-> L-Glutamate [cytosol] + H+ [cytosol] | several | - | I6G26_RS03245 | -
Na+/glutamate symport (periplasm) | L-Glutamate [periplasm] + Sodium [periplasm] -> L-Glutamate [cytosol] + Sodium [cytosol] | several | - | gltS | -
Glycerol-3-phosphate : phosphate antiporter (periplasm) | Phosphate [cytosol] + Glycerol 3-phosphate [periplasm] -> Glycerol 3-phosphate [cytosol] + Phosphate [periplasm] | several | - | - | -
Glycolate transport via proton symport, reversible (periplasm) | Glycolate [periplasm] + H+ [periplasm] <-> Glycolate [cytosol] + H+ [cytosol] | several | - | I6G26_RS08215 | -
Glycerol transport via channel (periplasm) | Glycerol [cytosol] <-> Glycerol [periplasm] | several | - | none (spontaneous) | -
Glycine transport in via sodium symport (periplasm) | Glycine [periplasm] + Sodium [periplasm] -> Glycine [cytosol] + Sodium [cytosol] | several | - | I6G26_RS05190 | -
Glutathione export via ABC system (cytoplasm to periplasm) | ATP [cytosol] + Reduced glutathione [cytosol] + H2O [cytosol] -> ADP [cytosol] + H+ [cytosol] + Phosphate [cytosol] + Reduced glutathione [periplasm] | several | - | I6G26_RS08675 and WP_082995405.1 | -
H2O transport via diffusion (periplasm) | H2O [periplasm] <-> H2O [cytosol] | several | - | none (spontaneous) | -
H2s transport (periplasm) | Hydrogen sulfide [cytosol] -> Hydrogen sulfide [periplasm] | several | - | none (spontaneous) | -
Hydrogen transport diffusion (periplasm) | H2 [periplasm] <-> H2 [cytosol] | several | - | none (spontaneous) | -
3-hydroxycinnamic acid transport via proton symport, reversible (periplasm) | 3-hydroxycinnamic acid [periplasm] + H+ [periplasm] <-> 3-hydroxycinnamic acid [cytosol] + H+ [cytosol] | several | - | I6G26_RS05325 | -
Hexanoate transport via proton symport, reversible (periplasm) | H+ [periplasm] + Hexanoate (n-C6:0) [periplasm] <-> H+ [cytosol] + Hexanoate (n-C6:0) [cytosol] | several | - | - | -
3-(3-hydroxyphenyl)propionate transport via proton symport, reversible (periplasm) | 3-(3-hydroxy-phenyl)propionate [periplasm] + H+ [periplasm] <-> 3-(3-hydroxy-phenyl)propionate [cytosol] + H+ [cytosol] | several | - | I6G26_RS05325 | -
Hypoxanthine transport (periplasm) | Hypoxanthine [periplasm] <-> Hypoxanthine [cytosol] | several | - | - | -
KDO(2)-lipid IV A transport via ABC system (periplasm) | ATP [cytosol] + H2O [cytosol] + KDO(2)-lipid IV(A) [cytosol] -> ADP [cytosol] + H+ [cytosol] + Phosphate [cytosol] + KDO(2)-lipid IV(A) [periplasm] | several | - | msbA or I6G26_RS07740 | -
L-alanyl-L-glutamate transport in via proton symport (periplasm) | L-alanine-L-glutamate [periplasm] + H+ [periplasm] -> L-alanine-L-glutamate [cytosol] + H+ [cytosol] | several | - | - | -
L-lysine transport via ABC system (periplasm) | ATP [cytosol] + H2O [cytosol] + L-Lysine [periplasm] -> ADP [cytosol] + H+ [cytosol] + L-Lysine [cytosol] + Phosphate [cytosol] | several | 3.6.3.21 | I6G26_RS09685 and I6G26_RS09705 and I6G26_RS09700 and I6G26_RS09695 | -
Methanol reversible transport via diffusion (periplasm) | Methanol [periplasm] <-> Methanol [cytosol] | several | - | none (spontaneous) | -
Nickel transport out via antiport (periplasm) | Nickel [cytosol] + H+ [periplasm] + Potassium [periplasm] -> H+ [cytosol] + Potassium [cytosol] + Nickel [periplasm] | several | - | - | -
Nitrate transport in via proton symport (periplasm) | H+ [periplasm] + Nitrate [periplasm] -> H+ [cytosol] + Nitrate [cytosol] | several | - | I6G26_RS06435 | -
Oxalate:Formate antiporter (periplasm) | Formate [cytosol] + Oxalate [periplasm] <-> Oxalate [cytosol] + Formate [periplasm] | several | - | - | -
Phosphatidate transport via ABC system (n-C12:0, periplasm) | ATP [cytosol] + H2O [cytosol] + 1,2-didodecanoyl-sn-glycerol 3-phosphate [cytosol] -> ADP [cytosol] + H+ [cytosol] + Phosphate [cytosol] + 1,2-didodecanoyl-sn-glycerol 3-phosphate [periplasm] | several | - | msbA or I6G26_RS07740 | -
Phosphatidate transport via ABC system (n-C14:0, periplasm) | ATP [cytosol] + H2O [cytosol] + 1,2-ditetradecanoyl-sn-glycerol 3-phosphate [cytosol] -> ADP [cytosol] + H+ [cytosol] + Phosphate [cytosol] + 1,2-ditetradecanoyl-sn-glycerol 3-phosphate [periplasm] | several | - | msbA or I6G26_RS07740 | -
Phosphatidate transport via ABC system (n-C14:1, periplasm) | ATP [cytosol] + H2O [cytosol] + 1,2-ditetradec-7-enoyl-sn-glycerol 3-phosphate [cytosol] -> ADP [cytosol] + H+ [cytosol] + Phosphate [cytosol] + 1,2-ditetradec-7-enoyl-sn-glycerol 3-phosphate [periplasm] | several | - | msbA or I6G26_RS07740 | -
Phosphatidate transport via ABC system (n-C16:0, periplasm) | ATP [cytosol] + H2O [cytosol] + 1,2-dihexadecanoyl-sn-glycerol 3-phosphate [cytosol] -> ADP [cytosol] + H+ [cytosol] + Phosphate [cytosol] + 1,2-dihexadecanoyl-sn-glycerol 3-phosphate [periplasm] | several | - | msbA or I6G26_RS07740 | -
Phosphatidate transport via ABC system (n-C16:1, periplasm) | ATP [cytosol] + H2O [cytosol] + 1,2-dihexadec-9-enoyl-sn-glycerol 3-phosphate [cytosol] -> ADP [cytosol] + H+ [cytosol] + Phosphate [cytosol] + 1,2-dihexadec-9-enoyl-sn-glycerol 3-phosphate [periplasm] | several | - | msbA or I6G26_RS07740 | -
Phosphatidate transport via ABC system (n-C18:0, periplasm) | ATP [cytosol] + H2O [cytosol] + 1,2-dioctadecanoyl-sn-glycerol 3-phosphate [cytosol] -> ADP [cytosol] + H+ [cytosol] + Phosphate [cytosol] + 1,2-dioctadecanoyl-sn-glycerol 3-phosphate [periplasm] | several | - | msbA or I6G26_RS07740 | -
Phosphatidate transport via ABC system (n-C18:1, periplasm) | ATP [cytosol] + H2O [cytosol] + 1,2-dioctadec-11-enoyl-sn-glycerol 3-phosphate [cytosol] -> ADP [cytosol] + H+ [cytosol] + Phosphate [cytosol] + 1,2-dioctadec-11-enoyl-sn-glycerol 3-phosphate [periplasm] | several | - | msbA or I6G26_RS07740 | -
Phosphatidylethanolamine transport via ABC system (n-C12:0, periplasm) | ATP [cytosol] + H2O [cytosol] + Phosphatidylethanolamine (didodecanoyl, n-C12:0) [cytosol] -> ADP [cytosol] + H+ [cytosol] + Phosphate [cytosol] + Phosphatidylethanolamine (didodecanoyl, n-C12:0) [periplasm] | several | - | msbA or I6G26_RS07740 | -
Phosphatidylethanolamine transport via ABC system (n-C14:0, periplasm) | ATP [cytosol] + H2O [cytosol] + Phosphatidylethanolamine (ditetradecanoyl, n-C14:0) [cytosol] -> ADP [cytosol] + H+ [cytosol] + Phosphate [cytosol] + Phosphatidylethanolamine (ditetradecanoyl, n-C14:0) [periplasm] | several | - | msbA or I6G26_RS07740 | -
Phosphatidylethanolamine transport via ABC system (n-C14:1, periplasm) | ATP [cytosol] + H2O [cytosol] + Phosphatidylethanolamine (ditetradec-7-enoyl, n-C14:1) [cytosol] -> ADP [cytosol] + H+ [cytosol] + Phosphate [cytosol] + Phosphatidylethanolamine (ditetradec-7-enoyl, n-C14:1) [periplasm] | several | - | msbA or I6G26_RS07740 | -
Phosphatidylethanolamine transport via ABC system (n-C16:0, periplasm) | ATP [cytosol] + H2O [cytosol] + Phosphatidylethanolamine (dihexadecanoyl, n-C16:0) [cytosol] -> ADP [cytosol] + H+ [cytosol] + Phosphate [cytosol] + Phosphatidylethanolamine (dihexadecanoyl, n-C16:0) [periplasm] | several | - | msbA or I6G26_RS07740 | -
Phosphatidylethanolamine transport via ABC system (n-C16:1, periplasm) | ATP [cytosol] + H2O [cytosol] + Phosphatidylethanolamine (dihexadec-9enoyl, n-C16:1) [cytosol] -> ADP [cytosol] + H+ [cytosol] + Phosphate [cytosol] + Phosphatidylethanolamine (dihexadec-9enoyl, n-C16:1) [periplasm] | several | - | msbA or I6G26_RS07740 | -
Phosphatidylethanolamine transport via ABC system (n-C18:0, periplasm) | ATP [cytosol] + H2O [cytosol] + Phosphatidylethanolamine (dioctadecanoyl, n-C18:0) [cytosol] -> ADP [cytosol] + H+ [cytosol] + Phosphate [cytosol] + Phosphatidylethanolamine (dioctadecanoyl, n-C18:0) [periplasm] | several | - | msbA or I6G26_RS07740 | -
Phosphatidylethanolamine transport via ABC system (n-C18:1, periplasm) | ATP [cytosol] + H2O [cytosol] + Phosphatidylethanolamine (dioctadec-11-enoyl, n-C18:1) [cytosol] -> ADP [cytosol] + H+ [cytosol] + Phosphate [cytosol] + Phosphatidylethanolamine (dioctadec-11-enoyl, n-C18:1) [periplasm] | several | - | msbA or I6G26_RS07740 | -
Phosphatidylglycerol transport via ABC system (n-C12:0, periplasm) | ATP [cytosol] + H2O [cytosol] + Phosphatidylglycerol (didodecanoyl, n-C12:0) [cytosol] -> ADP [cytosol] + H+ [cytosol] + Phosphate [cytosol] + Phosphatidylglycerol (didodecanoyl, n-C12:0) [periplasm] | several | - | msbA or I6G26_RS07740 | -
Phosphatidylglycerol transport via ABC system (n-C14:0, periplasm) | ATP [cytosol] + H2O [cytosol] + Phosphatidylglycerol (ditetradecanoyl, n-C14:0) [cytosol] -> ADP [cytosol] + H+ [cytosol] + Phosphate [cytosol] + Phosphatidylglycerol (ditetradecanoyl, n-C14:0) [periplasm] | several | - | msbA or I6G26_RS07740 | -
Phosphatidylglycerol transport via ABC system (n-C14:1, periplasm) | ATP [cytosol] + H2O [cytosol] + Phosphatidylglycerol (ditetradec-7-enoyl, n-C14:1) [cytosol] -> ADP [cytosol] + H+ [cytosol] + Phosphate [cytosol] + Phosphatidylglycerol (ditetradec-7-enoyl, n-C14:1) [periplasm] | several | - | msbA or I6G26_RS07740 | -
Phosphatidylglycerol transport via ABC system (n-C16:0, periplasm) | ATP [cytosol] + H2O [cytosol] + Phosphatidylglycerol (dihexadecanoyl, n-C16:0) [cytosol] -> ADP [cytosol] + H+ [cytosol] + Phosphate [cytosol] + Phosphatidylglycerol (dihexadecanoyl, n-C16:0) [periplasm] | several | - | msbA or I6G26_RS07740 | -
Phosphatidylglycerol transport via ABC system (n-C16:1, periplasm) | ATP [cytosol] + H2O [cytosol] + Phosphatidylglycerol (dihexadec-9-enoyl, n-C16:1) [cytosol] -> ADP [cytosol] + H+ [cytosol] + Phosphate [cytosol] + Phosphatidylglycerol (dihexadec-9-enoyl, n-C16:1) [periplasm] | several | - | msbA or I6G26_RS07740 | -
Phosphatidylglycerol transport via ABC system (n-C18:0, periplasm) | ATP [cytosol] + H2O [cytosol] + Phosphatidylglycerol (dioctadecanoyl, n-C18:0) [cytosol] -> ADP [cytosol] + H+ [cytosol] + Phosphate [cytosol] + Phosphatidylglycerol (dioctadecanoyl, n-C18:0) [periplasm] | several | - | msbA or I6G26_RS07740 | -
Phosphatidylglycerol transport via ABC system (n-C18:1, periplasm) | ATP [cytosol] + H2O [cytosol] + Phosphatidylglycerol (dioctadec-11-enoyl, n-C18:1) [cytosol] -> ADP [cytosol] + H+ [cytosol] + Phosphate [cytosol] + Phosphatidylglycerol (dioctadec-11-enoyl, n-C18:1) [periplasm] | several | - | msbA or I6G26_RS07740 | -
Phosphatidylglycerophosphate transport via ABC system (n-C12:0, periplasm) | ATP [cytosol] + H2O [cytosol] + Phosphatidylglycerophosphate (didodecanoyl, n-C12:0) [cytosol] -> ADP [cytosol] + H+ [cytosol] + Phosphate [cytosol] + Phosphatidylglycerophosphate (didodecanoyl, n-C12:0) [periplasm] | several | - | msbA or I6G26_RS07740 | -
Phosphatidylglycerophosphate transport via ABC system (n-C14:0, periplasm) | ATP [cytosol] + H2O [cytosol] + Phosphatidylglycerophosphate (ditetradecanoyl, n-C14:0) [cytosol] -> ADP [cytosol] + H+ [cytosol] + Phosphate [cytosol] + Phosphatidylglycerophosphate (ditetradecanoyl, n-C14:0) [periplasm] | several | - | msbA or I6G26_RS07740 | -
Phosphatidylglycerophosphate transport via ABC system (n-C14:1, periplasm) | ATP [cytosol] + H2O [cytosol] + Phosphatidylglycerophosphate (ditetradec-7-enoyl, n-C14:1) [cytosol] -> ADP [cytosol] + H+ [cytosol] + Phosphate [cytosol] + Phosphatidylglycerophosphate (ditetradec-7-enoyl, n-C14:1) [periplasm] | several | - | msbA or I6G26_RS07740 | -
Phosphatidylglycerophosphate transport via ABC system (n-C16:0, periplasm) | ATP [cytosol] + H2O [cytosol] + Phosphatidylglycerophosphate (dihexadecanoyl, n-C16:0) [cytosol] -> ADP [cytosol] + H+ [cytosol] + Phosphate [cytosol] + Phosphatidylglycerophosphate (dihexadecanoyl, n-C16:0) [periplasm] | several | - | msbA or I6G26_RS07740 | -
Phosphatidylglycerophosphate transport via ABC system (n-C16:1, periplasm) | ATP [cytosol] + H2O [cytosol] + Phosphatidylglycerophosphate (dihexadec-9-enoyl, n-C16:1) [cytosol] -> ADP [cytosol] + H+ [cytosol] + Phosphate [cytosol] + Phosphatidylglycerophosphate (dihexadec-9-enoyl, n-C16:1) [periplasm] | several | - | msbA or I6G26_RS07740 | -
Phosphatidylglycerophosphate transport via ABC system (n-C18:0, periplasm) | ATP [cytosol] + H2O [cytosol] + Phosphatidylglycerophosphate (dioctadecanoyl, n-C18:0) [cytosol] -> ADP [cytosol] + H+ [cytosol] + Phosphate [cytosol] + Phosphatidylglycerophosphate (dioctadecanoyl, n-C18:0) [periplasm] | several | - | msbA or I6G26_RS07740 | -
Phosphatidylglycerophosphate transport via ABC system (n-C18:1, periplasm) | ATP [cytosol] + H2O [cytosol] + Phosphatidylglycerophosphate (dioctadec-11-enoyl, n-C18:1) [cytosol] -> ADP [cytosol] + H+ [cytosol] + Phosphate [cytosol] + Phosphatidylglycerophosphate (dioctadec-11-enoyl, n-C18:1) [periplasm] | several | - | msbA or I6G26_RS07740 | -
Protoheme transport via ABC system (periplasm) | ATP [cytosol] + H2O [cytosol] + Protoheme [cytosol] -> ADP [cytosol] + H+ [cytosol] + Phosphate [cytosol] + Protoheme [periplasm] | several | 3.6.3.41 | (I6G26_RS03080 and ccmC and ccmA) or (secD and yajC and tgt) | -
Pantothenate sodium symporter (periplasm) | Sodium [periplasm] + (R)-Pantothenate [periplasm] -> Sodium [cytosol] + (R)-Pantothenate [cytosol] | several | - | panF | -
H+/Propionate symporter (periplasm) | H+ [periplasm] + Propionate (n-C3:0) [periplasm] -> H+ [cytosol] + Propionate (n-C3:0) [cytosol] | several | - | - | -
L-Prolinylglycine (Pro-Gly) transport via ABC system (periplasm) | ATP [cytosol] + H2O [cytosol] + L-Prolinylglycine [periplasm] -> ADP [cytosol] + H+ [cytosol] + Phosphate [cytosol] + L-Prolinylglycine [cytosol] | several | - | - | -
L-proline reversible transport via proton symport (periplasm) | H+ [periplasm] + L-Proline [periplasm] <-> H+ [cytosol] + L-Proline [cytosol] | several | - | I6G26_RS06460 | -
Putrescine transport in via proton symport | H+ [periplasm] + Putrescine [periplasm] -> H+ [cytosol] + Putrescine [cytosol] | several | - | I6G26_RS03755 | -
Salmochelin S4 transport via ABC system periplasm | ATP [cytosol] + H2O [cytosol] + Salmochelin-S4 [cytosol] -> ADP [cytosol] + H+ [cytosol] + Phosphate [cytosol] + Salmochelin-S4 [periplasm] | several | - | I6G26_RS03155 | -
L-serine reversible transport via proton symport (periplasm) | H+ [periplasm] + L-Serine [periplasm] <-> H+ [cytosol] + L-Serine [cytosol] | several | - | - | -
L-serine via sodium symport (periplasm) | Sodium [periplasm] + L-Serine [periplasm] -> Sodium [cytosol] + L-Serine [cytosol] | several | - | sstT | -
Taurine transport via ABC system (periplasm) | ATP [cytosol] + H2O [cytosol] + Taurine [periplasm] -> ADP [cytosol] + H+ [cytosol] + Phosphate [cytosol] + Taurine [cytosol] | several | 3.6.3.36 | - | -
L-threonine reversible transport via proton symport (periplasm) | H+ [periplasm] + L-Threonine [periplasm] <-> H+ [cytosol] + L-Threonine [cytosol] | several | - | - | -
L-threonine  via sodium symport (periplasm) | Sodium [periplasm] + L-Threonine [periplasm] -> Sodium [cytosol] + L-Threonine [cytosol] | several | - | sstT | -
L-tryptophan reversible transport via proton symport (periplasm) | H+ [periplasm] + L-Tryptophan [periplasm] <-> H+ [cytosol] + L-Tryptophan [cytosol] | several | - | I6G26_RS01865 | -
Uracil transport in via proton symport (periplasm) | H+ [periplasm] + Uracil [periplasm] -> H+ [cytosol] + Uracil [cytosol] | several | - | I6G26_RS03635 | -
Vanillateproton symport transport | H+ [periplasm] + Vanillate [periplasm] <-> H+ [cytosol] + Vanillate [cytosol] | several | - | I6G26_RS10645 | -
L-arabinose transport via proton symport (periplasm) | L-Arabinose [periplasm] + H+ [periplasm] <-> L-Arabinose [cytosol] + H+ [cytosol] | several | - | - | -
L-arabinose transport via proton antiport (periplasm) | L-Arabinose [cytosol] + H+ [periplasm] -> H+ [cytosol] + L-Arabinose [periplasm] | several | - | I6G26_RS09920 | -
D-carnitine outward transport (H+ antiport) | D-Carnitine [periplasm] + H+ [periplasm] <-> D-Carnitine [cytosol] + H+ [cytosol] | several | - | I6G26_RS06460 | -
L-carnitine/D-carnitine antiporter (periplasm) | D-Carnitine [cytosol] + L-Carnitine [periplasm] -> L-Carnitine [cytosol] + D-Carnitine [periplasm] | several | - | - | -
D-arabinose transport via proton symport (periplasm) | H+ [periplasm] + D Arabinose [periplasm] -> H+ [cytosol] + D Arabinose [cytosol] | several | - | - | -
D-arabinose transport via proton antiport (periplasm) | H+ [periplasm] + D Arabinose [cytosol] -> H+ [cytosol] + D Arabinose [periplasm] | several | - | I6G26_RS09920 | -
Indole transport via proton symport, irreversible (periplasm) | H+ [cytosol] + Indole [cytosol] -> H+ [periplasm] + Indole [periplasm] | several | - | I6G26_RS08250 or (I6G26_RS08245 and I6G26_RS08250) | -
Indole transport via proton symport, reversible (periplasm) | H+ [periplasm] + Indole [periplasm] <-> H+ [cytosol] + Indole [cytosol] | several | - | - | -
Lactose transport via proton aniport (periplasm) | Lactose [cytosol] + H+ [periplasm] -> H+ [cytosol] + Lactose [periplasm] | several | - | I6G26_RS09920 | -
Lactose transport via proton symport (periplasm) | H+ [periplasm] + Lactose [periplasm] <-> H+ [cytosol] + Lactose [cytosol] | several | - | - | -
Melibiose transport in via symport (periplasm) | H+ [periplasm] + Melibiose [periplasm] -> H+ [cytosol] + Melibiose [cytosol] | several | - | - | -
Melibiose transport in via antiport (periplasm) | Melibiose [cytosol] + H+ [periplasm] -> H+ [cytosol] + Melibiose [periplasm] | several | - | I6G26_RS09920 | -

Subsystem: Transport, Inner Membrane